A KEGG organism pathway
Organism: Dictyostelium discoideum (cellular slime mold) (Eukaryotes > Protists > Amoebozoa > Dictyostelia)
Derived from the reference map by orthology, which does not show that the pathway is active here.

[Reaction sequence 1 (genes listed for only part of it)]
1. D-Galactose => alpha-D-Galactose. Reaction R10619. No gene is listed for this step.
2. alpha-D-Galactose => alpha-D-Galactose 1-phosphate. Reaction R01092. No gene is listed for this step.
3. alpha-D-Galactose 1-phosphate + UDP-glucose <=> UDP-alpha-D-galactose + D-Glucose 1-phosphate. UDP-glucose + alpha-D-Galactose 1-phosphate <=> D-Glucose 1-phosphate + UDP-alpha-D-galactose (R00955, EC 2.7.7.12). Catalysed by UDPglucose--hexose-1-phosphate uridylyltransferase: DDB_G0282525.
4. UDP-alpha-D-galactose <=> UDP-glucose. UDP-glucose <=> UDP-alpha-D-galactose (R00291, EC 5.1.3.2). Catalysed by UDP-glucose 4-epimerase: galE (DDB_G0275295).

[Further reactions]
- D-Galactose <=> Galactitol. D-Galactose + NADH + H+ <=> Galactitol + NAD+ (R01093, EC 1.1.1.21). Catalysed by aldehyde reductase: alrC (DDB_G0268058), alrA (DDB_G0293850), alrB (DDB_G0285053).
- D-Tagatose 6-phosphate <=> D-Tagatose 1,6-bisphosphate. D-Tagatose 6-phosphate + ATP <=> D-Tagatose 1,6-bisphosphate + ADP (R03236, EC 2.7.1.11). Catalysed by 6-phosphofructokinase 1: pfkA (DDB_G0274111).
- D-Tagatose 6-phosphate <=> D-Tagatose 1,6-bisphosphate. CTP + D-Tagatose 6-phosphate <=> CDP + D-Tagatose 1,6-bisphosphate (R03237, EC 2.7.1.11). Catalysed by 6-phosphofructokinase 1: pfkA.
- D-Tagatose 6-phosphate <=> D-Tagatose 1,6-bisphosphate. UTP + D-Tagatose 6-phosphate <=> UDP + D-Tagatose 1,6-bisphosphate (R03238, EC 2.7.1.11). Catalysed by 6-phosphofructokinase 1: pfkA.
- D-Tagatose 6-phosphate <=> D-Tagatose 1,6-bisphosphate. ITP + D-Tagatose 6-phosphate <=> IDP + D-Tagatose 1,6-bisphosphate (R03239, EC 2.7.1.11). Catalysed by 6-phosphofructokinase 1: pfkA.
- D-Galactose <=> Galactitol. D-Galactose + NADPH + H+ <=> Galactitol + NADP+ (R01095, EC 1.1.1.21). Catalysed by aldehyde reductase: alrC, alrA, alrB.
- Lactose => alpha-D-Glucose + D-Galactose. Lactose + H2O <=> alpha-D-Glucose + D-Galactose (R01678, EC 3.2.1.23). Catalysed by beta-galactosidase: glb1 (DDB_G0290217).
- alpha-D-Glucose <=> alpha-D-Glucose 6-phosphate. ATP + alpha-D-Glucose <=> ADP + alpha-D-Glucose 6-phosphate (R01786, EC 2.7.1.2). Catalysed by glucokinase: DDB_G0281523.
- UDP-alpha-D-galactose => alpha-D-Galactosyl-(1->3)-1D-myo-inositol. UDP-alpha-D-galactose + myo-Inositol <=> UDP + alpha-D-Galactosyl-(1->3)-1D-myo-inositol (R01192, EC 2.4.1.123). Catalysed by inositol 3-alpha-galactosyltransferase: gtr3 (DDB_G0286945).
- alpha-D-Galactosyl-(1->3)-1D-myo-inositol <=> D-Galactose + myo-Inositol. alpha-D-Galactosyl-(1->3)-1D-myo-inositol + H2O <=> myo-Inositol + D-Galactose (R01194, EC 3.2.1.22). Catalysed by alpha-galactosidase: melA (DDB_G0271490).
- Raffinose => Sucrose. Raffinose + H2O <=> D-Galactose + Sucrose (R01103, EC 3.2.1.22). Catalysed by alpha-galactosidase: melA.
- Sucrose => D-Glucose + D-Fructose. Sucrose + H2O <=> D-Fructose + D-Glucose (R00801, EC 3.2.1.20). Catalysed by lysosomal alpha-glucosidase: gaa (DDB_G0269790).
- Melibiose => D-Galactose + D-Glucose. Melibiose + H2O <=> D-Galactose + D-Glucose (R01101, EC 3.2.1.22). Catalysed by alpha-galactosidase: melA.
- Stachyose => D-Galactose + Raffinose. Stachyose + H2O <=> Raffinose + D-Galactose (R03634, EC 3.2.1.22). Catalysed by alpha-galactosidase: melA.
- D-Gal alpha 1->6D-Gal alpha 1->6D-Glucose => Melibiose + D-Galactose. D-Gal alpha 1->6D-Gal alpha 1->6D-Glucose + H2O <=> D-Galactose + Melibiose (R05549, EC 3.2.1.22). Catalysed by alpha-galactosidase: melA.
- D-Glucose 1-phosphate <=> UDP-glucose. UTP + D-Glucose 1-phosphate <=> Diphosphate + UDP-glucose (R00289, EC 2.7.7.9). Catalysed by UTP--glucose-1-phosphate uridylyltransferase: ugpB (DDB_G0277879), uppA (DDB_G0289875).
- D-Glucose 1-phosphate <=> alpha-D-Glucose 6-phosphate (R00959, EC 5.4.2.2). Catalysed by phosphoglucomutase: pgmA (DDB_G0288483), pgmB (DDB_G0280897).
- 3-beta-D-Galactosyl-sn-glycerol <=> Glycerol + D-Galactose. 3-beta-D-Galactosyl-sn-glycerol + H2O <=> D-Galactose + Glycerol (R01104, EC 3.2.1.22). Catalysed by alpha-galactosidase: melA.
- Epimelibiose <=> D-Mannose + D-Galactose. Epimelibiose + H2O <=> D-Mannose + D-Galactose (R01329, EC 3.2.1.22). Catalysed by alpha-galactosidase: melA.
- Melibiitol <=> D-Sorbitol + D-Galactose. Melibiitol + H2O <=> D-Sorbitol + D-Galactose (R02926, EC 3.2.1.22). Catalysed by alpha-galactosidase: melA.

Name of this pathway: Galactose metabolism - Dictyostelium discoideum (cellular slime mold)
KEGG pathway ddi00052
Class: Metabolism > Carbohydrate metabolism
